Organism: candidate division MSBL1 archaeon SCGC-AAA833F18. Proteins placed by automatic annotation (unreviewed entries).

Sub-pathway: L-leucine from 3-methyl-2-oxobutanoate
Step 2 of 4: 3-isopropylmalate dehydratase (EC 4.2.1.33). Genes: leuC (AKJ35_00175, A0A133VT86), leuD (AKJ35_00170, A0A133VT88)
  (2R,3S)-3-isopropylmalate = (2S)-2-isopropylmalate [RHEA:32287]

Pathway: L-leucine biosynthesis (amino-acid biosynthesis) in candidate division MSBL1 archaeon SCGC-AAA833F18.
